# Phytohormone action > auxin > biosynthesis > indole-3-acetamide (IAM) pathway > indole-3-acetamide hydrolase

Organism: Panicum hallii
Source: MapMan bin assignment (PLAZA 5.0)

Genes assigned to this bin (1):
- Pahal.5G435000

Identifier: 11.2.1.2.1
Parent bin: Phytohormone action > auxin > biosynthesis > indole-3-acetamide (IAM) pathway
